EIF5A hypusination in Calyptomena viridis

Class: Protein modification. Proteins placed by automatic annotation (unreviewed entries).

Member: deoxyhypusine monooxygenase (EC 1.14.99.29). Genes: Dohh (CALVIR_R08978, A0A851CVL1)
  [eIF5A protein]-deoxyhypusine + AH2 + O2 = [eIF5A protein]-hypusine + A + H2O [RHEA:14101]
